KBase model GCF_000022885.2: Porphyrin and chlorophyll metabolism
Organism: Edwardsiella ictaluri 93-146
35 reactions and 28 genes.
The model file names no subsystems; reactions are grouped by the subsystem or pathway that their identifiers have in BiGG, VMH, KEGG or MetaCyc, so a group may be only a fragment of its pathway.

reaction | equation | compartment | EC | gene rule | PMID
Uroporphyrinogen I carboxy-lyase | 4 H+ + UroporphyrinogenI ⇌ 4 CO2 + CoproporphyrinogenI | cytosol | 4.1.1.37 | NT01EI_RS00810 | -
S-Adenosyl-L-methionine:precorrin-4 C20-methyltransferase | S-Adenosyl-L-methionine + Precorrin 2 ⇌ S-Adenosyl-homocysteine + H+ + Precorrin 3A | cytosol | 2.1.1.130 | NT01EI_RS09530 | -
cobalt-precorrin-4 methyltransferase | S-Adenosyl-L-methionine + Cobalt-precorrin 4 ⇌ S-Adenosyl-homocysteine + H+ + Cobalt-precorrin 5 | cytosol | 2.1.1.133 | NT01EI_RS09555 | -
S-adenosyl-L-methionine:precorrin-4 C11 methyltransferase | S-Adenosyl-L-methionine + Precorrin 4 ⇌ S-Adenosyl-homocysteine + H+ + Precorrin 5 | cytosol | 2.1.1.133 | NT01EI_RS09555 | -
S-Adenosyl-L-methionine:precorrin-3B C17-methyltransferase | S-Adenosyl-L-methionine + Precorrin 3B ⇌ S-Adenosyl-homocysteine + 2 H+ + Precorrin 4 | cytosol | 2.1.1.131 | NT01EI_RS09545 | -
precorrin-3B C17-methyltransferase | S-Adenosyl-L-methionine + Cobalt-precorrin 3 ⇌ S-Adenosyl-homocysteine + Cobalt-precorrin 4 | cytosol | 2.1.1.131 | NT01EI_RS09545 | -
ATP:cob(I)yrinic acid-a,c-diamide Cobeta-adenosyltransferase | ATP + H+ + Cob(I)yrinate diamide ⇌ Triphosphate + Adenosyl cobyrinate diamide | cytosol | 2.5.1.17 | NT01EI_RS07550 | -
ATP:cobinamide Cobeta-adenosyltransferase | ATP + H+ + Cobinamide ⇌ Triphosphate + Adenosyl cobinamide | cytosol | 2.5.1.17 | NT01EI_RS07550 | -
Adenosyl cobinamide kinase | ATP + Adenosyl cobinamide ⇌ ADP + H+ + Adenosyl cobinamide phosphate | cytosol | 2.7.1.156 | NT01EI_RS09515 | -
adenosylcobyric acid:(R)-1-aminopropan-2-yl phosphate ligase | ATP + (R)-1-Aminopropan-2-yl phosphate + Adenosylcobyric acid ⇌ ADP + Phosphate + H+ + Adenosyl cobinamide phosphate | cytosol | 6.3.1.10 | NT01EI_RS09580 | -
Adenosyl cobinamide phosphate guanyltransferase | GTP + Adenosyl cobinamide phosphate ⇌ PPi + H+ + Adenosylcobinamide-GDP | cytosol | 2.7.7.62 | NT01EI_RS09515 | -
Adenosylcobalamin 5'-phosphate synthase | alpha-Ribazole + Adenosylcobinamide-GDP ⇌ H+ + GMP + Calomide | cytosol | 2.7.8.26 | NT01EI_RS07540 | -
rxn04413 | GTP + Adenosyl cobinamide ⇌ GDP + H+ + Adenosyl cobinamide phosphate | cytosol | 2.7.1.156 | NT01EI_RS09515 | -
adenosylcobyric acid:(R)-1-aminopropan-2-ol ligase (ADP-forming) | ATP + 1-Aminopropan-2-ol + Adenosylcobyric acid ⇌ ADP + Phosphate + H+ + Adenosyl cobinamide | cytosol | 6.3.1.10 | NT01EI_RS09580 | -
adenosylcobyric acid synthase (glutamine-hydrolysing) | 4 H2O + 4 ATP + 4 L-Glutamine + Adenosyl cobyrinate diamide ⇌ 4 ADP + 4 Phosphate + 4 L-Glutamate + 4 H+ + Adenosylcobyric acid | cytosol | 6.3.5.10 | NT01EI_RS08130 and NT01EI_RS09520 | -
L-Glutamate:tRNA(Glu) ligase (AMP-forming) | ATP + L-Glutamate + tRNA-Glu → PPi + AMP + H+ + L-Glutamyl-tRNA-Glu | cytosol | 6.1.1.17, 6.1.1.24 | NT01EI_RS05590 | -
L-glutamate-semialdehyde: NADP+ oxidoreductase(L-glutamyl-tRNA(Glu)-forming) | NADPH + H+ + L-Glutamyl-tRNA-Glu ⇌ NADP + L-Glutamate1-semialdehyde + tRNA-Glu | cytosol | 1.2.1.70 | NT01EI_RS06880 | -
(S)-4-Amino-5-oxopentanoate 4,5-aminomutase | 5-Aminolevulinate ⇌ L-Glutamate1-semialdehyde | cytosol | 5.4.3.8 | NT01EI_RS13555 | -
5-aminolevulinate hydro-lyase (adding 5-aminolevulinate and cyclizing; porphobilinogen-forming) | 2 5-Aminolevulinate → 2 H2O + H+ + Porphobilinogen | cytosol | 4.2.1.24 | NT01EI_RS00645 | -
porphobilinogen:(4-[2-carboxyethyl]-3-[carboxymethyl]pyrrol-2-yl)methyltransferase (hydrolysing) | H2O + 4 Porphobilinogen → 4 NH3 + Hydroxymethylbilane | cytosol | 2.5.1.61, 4.3.1.8 | NT01EI_RS00475 | -
Hydroxymethylbilane hydro-lyase(cyclizing) | Hydroxymethylbilane ⇌ H2O + UroporphyrinogenIII | cytosol | 4.2.1.75 | NT01EI_RS00470 | -
Uroporphyrinogen-III carboxy-lyase | 4 H+ + UroporphyrinogenIII ⇌ 4 CO2 + CoproporphyrinogenIII | cytosol | 4.1.1.37 | NT01EI_RS00810 | -
coproporphyrinogen-III:S-adenosyl-L-methionine oxidoreductase(decarboxylating) | 2 S-Adenosyl-L-methionine + CoproporphyrinogenIII ⇌ 2 CO2 + 2 L-Methionine + ProtoporphyrinogenIX + 2 5'-Deoxyadenosine | cytosol | 1.3.98.3, 1.3.99.22 | NT01EI_RS16980 | -
Coproporphyrinogen:oxygen oxidoreductase(decarboxylating) | O2 + 2 H+ + CoproporphyrinogenIII → 2 H2O + 2 CO2 + ProtoporphyrinogenIX | cytosol | 1.3.3.3 | - | -
L-threonine-O-3-phosphate carboxy-lyase | H+ + L-Threonine phosphate → CO2 + (R)-1-Aminopropan-2-yl phosphate | cytosol | 4.1.1.81 | NT01EI_RS08125 | -
precorrin-8X methylmutase | 2 H+ + Cobalt-precorrin 8 ⇌ Cobyrinate | cytosol | 5.4.1.2, 5.4.99.60 | NT01EI_RS09575 | -
Nicotinate-nucleotide:dimethylbenzimidazole phospho-D-ribosyltransferase | Nicotinate ribonucleotide + Dimethylbenzimidazole ⇌ H+ + Niacin + alpha-Ribazole 5'-phosphate | cytosol | 2.4.2.21 | NT01EI_RS08135 | -
alpha-ribazole 5-phosphate phosphatase | H2O + alpha-Ribazole 5'-phosphate → Phosphate + alpha-Ribazole | cytosol | 3.1.3.73 | NT01EI_RS07545 | -
S-Adenosyl-L-methionine:uroporphyrin-III C-methyltransferase | 2 H+ + Siroheme ⇌ Sirohydrochlorin + Fe2+ | cytosol | 4.99.1.4 | NT01EI_RS15885 and NT01EI_RS09535 | -
sirohydrochlorin cobalt-lyase | Co2+ + Sirohydrochlorin ⇌ 2 H+ + Cobalt-precorrin 2 | cytosol | 4.99.1.3 | NT01EI_RS09535 | -
Fe(II):oxygen oxidoreductase | O2 + 4 H+ + 4 Fe2+ ⇌ 2 H2O + 4 fe3 | cytosol | 1.16.3.1 | NT01EI_RS07415 and NT01EI_RS13480 and NT01EI_RS08240 | -
protoheme ferro-lyase (protoporphyrin-forming) | Protoporphyrin + Fe2+ ⇌ Heme + 2 H+ | cytosol | 4.99.1.1 | NT01EI_RS05030 | -
protoheme IX farnesyltransferase | H2O + Heme + Farnesyldiphosphate ⇌ PPi + H+ + hemeO | cytosol | 2.5.1.- | NT01EI_RS09660 | -
Precorrin 8X 11,12-methylmutase | 3 H+ + Precorrin 8 ⇌ Hydrogenobyrinate | cytosol | 5.4.1.2, 5.4.99.61 | NT01EI_RS09575 | -
S-Adenosyl-L-methionine:uroporphyrin-III C-methyltransferase | NAD + Precorrin 2 → NADH + 2 H+ + Sirohydrochlorin | cytosol | 1.3.1.76 | - | -

Genes: NT01EI_RS00810, NT01EI_RS09555, NT01EI_RS09580, NT01EI_RS09530, NT01EI_RS00475, NT01EI_RS00470, NT01EI_RS07550, NT01EI_RS05590, NT01EI_RS00645, NT01EI_RS08125, NT01EI_RS09515, NT01EI_RS13555, NT01EI_RS08130, NT01EI_RS09520, NT01EI_RS09575, NT01EI_RS16980, NT01EI_RS09660, NT01EI_RS09535, NT01EI_RS07545, NT01EI_RS07540, NT01EI_RS09545, NT01EI_RS07415, NT01EI_RS13480, NT01EI_RS08240, NT01EI_RS08135, NT01EI_RS15885, NT01EI_RS06880, NT01EI_RS05030